A KEGG organism pathway
Organism: Acinetobacter larvae (Prokaryotes > Bacteria > other Gammaproteobacteria > Acinetobacter)
Derived from the reference map by orthology, which does not show that the pathway is active here.

Genes
- BFG52_04215: RNA polymerase sigma factor RpoD [K03086]
- BFG52_14130: RNA polymerase factor sigma-54 [K03092]

The pathway described above: Flagellar assembly - Acinetobacter larvae
KEGG pathway ala02040
Class: Cellular Processes > Cell motility
